Root structure development

Organism: Eragrostis tef
Source: Plant Reactome R-ETE-9640032; GO: root development (GO:0048364)

Inferred computationally, by protein orthology, from the curated rice pathway; names of forms and residue numbers follow that pathway's proteins.

Part of: Vegetative structure development
Sub-pathways:
- Development of root hair
- Primary root development
- Crown root development
- Lateral root development
- Root elongation

Participating genes (sub-pathways included) (73): Et_10B_003965, Et_1A_005565, Et_1A_005833, Et_1A_006179, Et_1A_006185, Et_1A_006626, Et_1A_008253, Et_1A_008940, Et_1A_009339, Et_1B_009864, Et_1B_010724, Et_1B_011074, Et_1B_011470, Et_1B_013646, Et_1B_013796, Et_1B_014294, Et_2A_016372, Et_2A_018252, Et_2A_018610, Et_2A_018642, Et_2B_020427, Et_2B_022295, Et_2B_022694, Et_2B_022714, Et_3A_024358, Et_3A_025010, Et_3A_025300, Et_3A_025361, Et_3A_025478, Et_3A_025644, Et_3A_025654, Et_3A_025758, Et_3A_026026, Et_3A_026900, Et_3A_027069, Et_3B_029392, Et_3B_029686, Et_3B_029737, Et_3B_029829, Et_3B_029995, Et_3B_030005, Et_3B_030010, Et_3B_030124, Et_3B_030397, Et_3B_030471, Et_3B_031284, Et_4A_033165, Et_4A_033230, Et_4A_033763, Et_4A_035020, Et_4B_037343, Et_4B_037394, Et_4B_037911, Et_4B_039172, Et_4B_040076, Et_5A_041093, Et_5A_041217, Et_5A_041572, Et_6A_047823, Et_6B_048736, Et_7A_050700, Et_7A_050707, Et_7A_052329, Et_7B_055268, Et_7B_055273, Et_8A_058083, Et_8B_060443, Et_9A_061704, Et_9A_062208, Et_9A_062689, Et_9B_064280, Et_9B_064768, Et_9B_065244